A KEGG organism pathway
Organism: Dolosigranulum pigrum (Prokaryotes > Bacteria > Bacilli > Dolosigranulum)
Derived from the reference map by orthology, which does not show that the pathway is active here.

Reactions
- Carbamoyl phosphate => Carbamate. ATP + Carbamate <=> ADP + Carbamoyl phosphate (R01395, EC 2.7.2.2). Catalysed by carbamate kinase: arcC (FNV33_02095).
- Ammonia => L-Glutamine. ATP + L-Glutamate + Ammonia <=> ADP + Orthophosphate + L-Glutamine (R00253, EC 6.3.1.2). Catalysed by glutamine synthetase: glnA (FNV33_06180).
- L-Glutamate <=> Ammonia. L-Glutamate + NADP+ + H2O <=> 2-Oxoglutarate + Ammonia + NADPH + H+ (R00248, EC 1.4.1.4). Catalysed by glutamate dehydrogenase (NADP+): FNV33_06045.

The pathway described above: Nitrogen metabolism - Dolosigranulum pigrum
KEGG pathway dpm00910
Class: Metabolism > Energy metabolism
